# Cytoskeleton organisation > actin and tubulin folding > post-CCT Tubulin folding pathway > TFC tubulin folding cofactors > cofactor (TFC-B)

Organism: Cenchrus purpureus
Source: MapMan bin assignment (PLAZA 5.0)

Genes assigned to this bin (2):
- GWHGAORA020834
- GWHGAORA063744

Identifier: 20.3.3.1.2
Parent bin: Cytoskeleton organisation > actin and tubulin folding > post-CCT Tubulin folding pathway > TFC tubulin folding cofactors
